L-lysine biosynthesis via DAP pathway in Mesotoga prima MesG1.Ag.4.2

Class: Amino-acid biosynthesis. Proteins placed by automatic annotation (unreviewed entries).

Sub-pathway: (S)-tetrahydrodipicolinate from L-aspartate
Step 1 of 4: aspartate kinase (EC 2.7.2.4). Genes: Theba_0159 (I2F1U7), Theba_0166 (I2F1V3), Theba_1106 (I2F4F8)
  L-aspartate + ATP = 4-phospho-L-aspartate + ADP [RHEA:23776]
Step 3 of 4: 4-hydroxy-tetrahydrodipicolinate synthase (EC 4.3.3.7). Genes: dapA (Theba_1103, I2F4F5), dapA (Theba_2361, I2F7T1)
  L-aspartate 4-semialdehyde + pyruvate = (2S,4S)-4-hydroxy-2,3,4,5-tetrahydrodipicolinate + H2O + H(+) [RHEA:34171]
Step 4 of 4: 4-hydroxy-tetrahydrodipicolinate reductase (EC 1.17.1.8). Genes: dapB (Theba_1104, I2F4F6)
  (S)-2,3,4,5-tetrahydrodipicolinate + NADP(+) + H2O = (2S,4S)-4-hydroxy-2,3,4,5-tetrahydrodipicolinate + NADPH + H(+) [RHEA:35331]
  (S)-2,3,4,5-tetrahydrodipicolinate + NAD(+) + H2O = (2S,4S)-4-hydroxy-2,3,4,5-tetrahydrodipicolinate + NADH + H(+) [RHEA:35323]

Sub-pathway: LL-2,6-diaminopimelate from (S)-tetrahydrodipicolinate (acetylase route)
Step 1 of 3: tetrahydrodipicolinate N-acetyltransferase (EC 2.3.1.89). Genes: dapH (Theba_1105, I2F4F7)
  (S)-2,3,4,5-tetrahydrodipicolinate + acetyl-CoA + H2O = L-2-acetamido-6-oxoheptanedioate + CoA [RHEA:13085]

Sub-pathway: LL-2,6-diaminopimelate from (S)-tetrahydrodipicolinate (succinylase route)
Step 3 of 3: succinyl-diaminopimelate desuccinylase (EC 3.5.1.18). Genes: Theba_2678 (I2F8M4)
  N-succinyl-(2S,6S)-2,6-diaminopimelate + H2O = (2S,6S)-2,6-diaminopimelate + succinate [RHEA:22608]

Sub-pathway: DL-2,6-diaminopimelate from LL-2,6-diaminopimelate
Step 1 of 1: diaminopimelate epimerase (EC 5.1.1.7). Genes: Theba_1102 (I2F4F4)
  (2S,6S)-2,6-diaminopimelate = meso-2,6-diaminopimelate [RHEA:15393]

Sub-pathway: L-lysine from DL-2,6-diaminopimelate
Step 1 of 1: diaminopimelate decarboxylase (EC 4.1.1.20). Genes: lysA (Theba_1108, I2F4G0)
  meso-2,6-diaminopimelate + H(+) = L-lysine + CO2 [RHEA:15101]
